A KEGG organism pathway
Organism: Cupriavidus cauae (Prokaryotes > Bacteria > Betaproteobacteria > Cupriavidus)
Derived from the reference map by orthology, which does not show that the pathway is active here.

Reaction sequence 1:
Step 1: L-Glutamate => N-Acetyl-L-glutamate. Acetyl-CoA + L-Glutamate <=> CoA + N-Acetyl-L-glutamate (R00259, EC 2.3.1.1). Catalysed by glutamate N-acetyltransferase / amino-acid N-acetyltransferase: argJ (KZ686_01315); amino-acid N-acetyltransferase: argA (KZ686_13065).
Step 2: N-Acetyl-L-glutamate => N-Acetyl-L-glutamate 5-phosphate. ATP + N-Acetyl-L-glutamate <=> ADP + N-Acetyl-L-glutamate 5-phosphate (R02649, EC 2.7.2.8). Catalysed by acetylglutamate kinase: argB (KZ686_04575).
Step 3: N-Acetyl-L-glutamate 5-phosphate => N-Acetyl-L-glutamate 5-semialdehyde. N-Acetyl-L-glutamate 5-semialdehyde + Orthophosphate + NADP+ <=> N-Acetyl-L-glutamate 5-phosphate + NADPH + H+ (R03443, EC 1.2.1.38). Catalysed by N-acetyl-gamma-glutamyl-phosphate reductase: argC (KZ686_04615), argC (KZ686_17775).
Step 4: N-Acetyl-L-glutamate 5-semialdehyde => N-Acetylornithine. N-Acetylornithine + 2-Oxoglutarate <=> N-Acetyl-L-glutamate 5-semialdehyde + L-Glutamate (R02283, EC 2.6.1.11). Catalysed by acetylornithine/N-succinyldiaminopimelate aminotransferase: KZ686_00375.
Step 5: N-Acetylornithine => L-Ornithine. N-Acetylornithine + H2O <=> Acetate + L-Ornithine (R00669, EC 3.5.1.16). Catalysed by acetylornithine deacetylase: argE (KZ686_10450), KZ686_18505. Alternatively: N-Acetylornithine + L-Glutamate <=> L-Ornithine + N-Acetyl-L-glutamate (R02282, EC 2.3.1.35). Catalysed by glutamate N-acetyltransferase / amino-acid N-acetyltransferase: argJ.

Reaction sequence 2:
Step 1: Carbamoyl phosphate + L-Ornithine => L-Citrulline. Carbamoyl phosphate + L-Ornithine <=> Orthophosphate + L-Citrulline (R01398, EC 2.1.3.3). Catalysed by ornithine carbamoyltransferase: argF (KZ686_00570).
Step 2: L-Citrulline + L-Aspartate => N-(L-Arginino)succinate. ATP + L-Citrulline + L-Aspartate <=> AMP + Diphosphate + N-(L-Arginino)succinate (R01954, EC 6.3.4.5). Catalysed by argininosuccinate synthase: KZ686_00565.
Step 3: N-(L-Arginino)succinate => L-Arginine + Fumarate. N-(L-Arginino)succinate <=> Fumarate + L-Arginine (R01086, EC 4.3.2.1). Catalysed by argininosuccinate lyase: argH (KZ686_06615), argH (KZ686_18665), KZ686_21450.

Reaction sequence 3 (genes listed for only part of it):
Step 1: Ammonia => L-Glutamine. Reaction R00253. No gene is listed for this step.
Step 2: L-Glutamine => Carbamoyl phosphate. 2 ATP + L-Glutamine + HCO3- + H2O <=> 2 ADP + Orthophosphate + L-Glutamate + Carbamoyl phosphate (R00575, EC 6.3.5.5). Catalysed by carbamoyl-phosphate synthase large subunit: carB (KZ686_13515); carbamoyl-phosphate synthase small subunit: carA (KZ686_13525).
Step 3: Carbamoyl phosphate => L-Citrulline. Reaction R01398 (argF), as in step 1 of reaction sequence 2.
Step 4: L-Citrulline => N-(L-Arginino)succinate. Reaction R01954 (KZ686_00565), as in step 2 of reaction sequence 2.
Step 5: N-(L-Arginino)succinate => L-Arginine. Reaction R01086 (argH, KZ686_21450), as in step 3 of reaction sequence 2.
Step 6: L-Arginine => CO2 + Ammonia. L-Arginine + 2 H2O <=> L-Ornithine + CO2 + 2 Ammonia (R13308, EC 3.5.3.27). Catalysed by arginine dihydrolase: KZ686_14980.

Further reactions:
  N-Acetyl-L-citrulline => L-Citrulline. N-Acetyl-L-citrulline + H2O <=> Acetate + L-Citrulline (R09107, EC 3.5.1.16). Catalysed by acetylornithine deacetylase: argE, KZ686_18505.
  L-Arginine => L-Ornithine + Urea. L-Arginine + H2O <=> L-Ornithine + Urea (R00551, EC 3.5.3.1). Catalysed by arginase: rocF (KZ686_06320).
  L-Glutamate <=> Ammonia. L-Glutamate + NAD+ + H2O <=> 2-Oxoglutarate + Ammonia + NADH + H+ (R00243, EC 1.4.1.2, 1.4.1.3). Catalysed by glutamate dehydrogenase (NAD(P)+): KZ686_06160; glutamate dehydrogenase: KZ686_09670.
  L-Glutamate <=> Ammonia. L-Glutamate + NADP+ + H2O <=> 2-Oxoglutarate + Ammonia + NADPH + H+ (R00248, EC 1.4.1.3, 1.4.1.4). Catalysed by glutamate dehydrogenase (NAD(P)+): KZ686_06160; glutamate dehydrogenase (NADP+): gdhA (KZ686_22130).
  L-Glutamine => Ammonia. L-Glutamine + H2O <=> L-Glutamate + Ammonia (R00256, EC 3.5.1.38, 6.3.5.5). Catalysed by carbamoyl-phosphate synthase large subunit: carB; carbamoyl-phosphate synthase small subunit: carA; glutamin-(asparagin-)ase: KZ686_19645.
  Urea => Ammonia + HCO3-. Urea + 2 H2O <=> HCO3- + 2 Ammonia (R13420, EC 3.5.1.5). Catalysed by urease subunit alpha: ureC (KZ686_08770); urease subunit beta: KZ686_08765; urease subunit gamma: KZ686_08755.
  2-Oxoglutarate => L-Glutamate. L-Alanine + 2-Oxoglutarate <=> Pyruvate + L-Glutamate (R00258, EC 2.6.1.2). Catalysed by alanine-synthesizing transaminase: KZ686_12685.

Compounds on the reference map, across all species:
CO2; Ammonia; L-Glutamate; 2-Oxoglutarate; L-Aspartate; L-Arginine; L-Glutamine; L-Ornithine; Urea; Fumarate; Carbamoyl phosphate; L-Citrulline; N-Acetylornithine; N-Acetyl-L-glutamate; Urea-1-carboxylate; N-Acetyl-L-glutamate 5-semialdehyde; N-(L-Arginino)succinate; N-Acetyl-L-glutamate 5-phosphate; N-Acetyl-L-citrulline; LysW-L-glutamate; LysW-L-glutamyl 5-phosphate; LysW-L-glutamate 5-semialdehyde; LysW-L-ornithine

The pathway described above: Arginine biosynthesis - Cupriavidus cauae
KEGG pathway ccax00220
Class: Metabolism > Amino acid metabolism

Modules complete in this genome:
  Ornithine biosynthesis, glutamate => ornithine (M00028)
  Arginine biosynthesis, ornithine => arginine (M00844)

Related pathways:
  Citrate cycle (TCA cycle); Pyrimidine metabolism; Alanine, aspartate and glutamate metabolism; Arginine and proline metabolism; D-Amino acid metabolism; Nitrogen metabolism
